# RNA biosynthesis > RNA polymerase I-dependent transcription > basal transcription factor (TFIa/RRN3)

Organism: Setaria viridis
Source: MapMan bin assignment (PLAZA 5.0)

Genes assigned to this bin (1):
- LOC117852106 (uncharacterized LOC117852106)

Identifier: 15.2.1
Parent bin: RNA biosynthesis > RNA polymerase I-dependent transcription
